Vesicle trafficking > SNARE target membrane recognition and fusion complexes > Qc-type SNARE components
Galdieria sulphuraria, MapMan bin assignment (Mercator4 X4, Ensembl Plants 39)

Identifier: 22.8.4
Parent bin: Vesicle trafficking > SNARE target membrane recognition and fusion complexes
Child terms with annotated genes: Vesicle trafficking > SNARE target membrane recognition and fusion complexes > Qc-type SNARE components > SYP6 group protein (1); Vesicle trafficking > SNARE target membrane recognition and fusion complexes > Qc-type SNARE components > Bs14 group protein (1)

Vesicle trafficking > SNARE target membrane recognition and fusion complexes > Qc-type SNARE components > SYP6 group protein (1):
- Gasu_35580 (syntaxin 6)

Vesicle trafficking > SNARE target membrane recognition and fusion complexes > Qc-type SNARE components > Bs14 group protein (1):
Gasu_37440
